A KEGG organism pathway
Organism: Lactococcus taiwanensis (Prokaryotes > Bacteria > Bacilli > Lactococcus)
Genes are placed on KEGG's reference pathway by orthology. The organism may not use every step.

Reaction sequence 1
Step 1: D-Galactose <=> alpha-D-Galactose (R10619, EC 5.1.3.3). Catalysed by aldose 1-epimerase: JW886_06835, JW886_09300.
Step 2: alpha-D-Galactose => alpha-D-Galactose 1-phosphate. ATP + alpha-D-Galactose <=> ADP + alpha-D-Galactose 1-phosphate (R01092, EC 2.7.1.6). Catalysed by galactokinase: JW886_09295.
Step 3: alpha-D-Galactose 1-phosphate + UDP-glucose <=> UDP-alpha-D-galactose + D-Glucose 1-phosphate. UDP-glucose + alpha-D-Galactose 1-phosphate <=> D-Glucose 1-phosphate + UDP-alpha-D-galactose (R00955, EC 2.7.7.12). Catalysed by UDPglucose--hexose-1-phosphate uridylyltransferase: galT (JW886_09290).
Step 4: UDP-alpha-D-galactose <=> UDP-glucose. UDP-glucose <=> UDP-alpha-D-galactose (R00291, EC 5.1.3.2). Catalysed by UDP-glucose 4-epimerase: galE (JW886_01955), galE (JW886_09280).

Further reactions
  D-Tagatose 6-phosphate <=> D-Tagatose 1,6-bisphosphate. D-Tagatose 6-phosphate + ATP <=> D-Tagatose 1,6-bisphosphate + ADP (R03236, EC 2.7.1.11). Catalysed by 6-phosphofructokinase 1: pfkA (JW886_06305).
  D-Tagatose 6-phosphate <=> D-Tagatose 1,6-bisphosphate. CTP + D-Tagatose 6-phosphate <=> CDP + D-Tagatose 1,6-bisphosphate (R03237, EC 2.7.1.11). Catalysed by 6-phosphofructokinase 1: pfkA.
  D-Tagatose 6-phosphate <=> D-Tagatose 1,6-bisphosphate. UTP + D-Tagatose 6-phosphate <=> UDP + D-Tagatose 1,6-bisphosphate (R03238, EC 2.7.1.11). Catalysed by 6-phosphofructokinase 1: pfkA.
  D-Tagatose 6-phosphate <=> D-Tagatose 1,6-bisphosphate. ITP + D-Tagatose 6-phosphate <=> IDP + D-Tagatose 1,6-bisphosphate (R03239, EC 2.7.1.11). Catalysed by 6-phosphofructokinase 1: pfkA.
  D-Galactose <=> D-Tagatose (R13545, EC 5.3.1.4). Catalysed by L-arabinose isomerase: araA (JW886_06760).
  Lactose => alpha-D-Glucose + D-Galactose. Lactose + H2O <=> alpha-D-Glucose + D-Galactose (R01678, EC 3.2.1.23). Catalysed by beta-galactosidase: JW886_09285.
  alpha-D-Glucose <=> alpha-D-Glucose 6-phosphate. ATP + alpha-D-Glucose <=> ADP + alpha-D-Glucose 6-phosphate (R01786, EC 2.7.1.2). Catalysed by glucokinase: JW886_09480.
  Galactan => D-Galactose. Galactan + H2O <=> D-Galactose + Galactan (R01105, EC 3.2.1.23). Catalysed by beta-galactosidase: JW886_09285.
  Sucrose => D-Glucose + D-Fructose. Sucrose + H2O <=> D-Fructose + D-Glucose (R00801, EC 3.2.1.20). Catalysed by alpha-glucosidase: JW886_03980, JW886_07985.
  D-Glucose 1-phosphate <=> UDP-glucose. UTP + D-Glucose 1-phosphate <=> Diphosphate + UDP-glucose (R00289, EC 2.7.7.9). Catalysed by UTP--glucose-1-phosphate uridylyltransferase: galU (JW886_06330).

Name of this pathway: Galactose metabolism - Lactococcus taiwanensis
KEGG pathway lti00052
Class: Metabolism > Carbohydrate metabolism

Modules complete in this genome
  Galactose degradation, Leloir pathway, galactose => alpha-D-glucose-1P (M00632)
  UDP-Gal biosynthesis, Gal => UDP-Gal (M00554)
